A KEGG organism pathway
Organism: Neptunomonas concharum (Prokaryotes > Bacteria > other Gammaproteobacteria > Neptunomonas)
Projected from a reference pathway through KEGG orthologs, so not all of it need apply to this organism.

## Reactions
UDP-alpha-D-galactose <=> UDP-glucose. UDP-glucose <=> UDP-alpha-D-galactose (R00291, EC 5.1.3.2). Catalysed by UDP-glucose 4-epimerase: galE (F0U83_04325).
D-Tagatose 6-phosphate <=> D-Tagatose 1,6-bisphosphate. D-Tagatose 6-phosphate + ATP <=> D-Tagatose 1,6-bisphosphate + ADP (R03236, EC 2.7.1.11). Catalysed by 6-phosphofructokinase 1: pfkA (F0U83_14735).
D-Tagatose 6-phosphate <=> D-Tagatose 1,6-bisphosphate. CTP + D-Tagatose 6-phosphate <=> CDP + D-Tagatose 1,6-bisphosphate (R03237, EC 2.7.1.11). Catalysed by 6-phosphofructokinase 1: pfkA.
D-Tagatose 6-phosphate <=> D-Tagatose 1,6-bisphosphate. UTP + D-Tagatose 6-phosphate <=> UDP + D-Tagatose 1,6-bisphosphate (R03238, EC 2.7.1.11). Catalysed by 6-phosphofructokinase 1: pfkA.
D-Tagatose 6-phosphate <=> D-Tagatose 1,6-bisphosphate. ITP + D-Tagatose 6-phosphate <=> IDP + D-Tagatose 1,6-bisphosphate (R03239, EC 2.7.1.11). Catalysed by 6-phosphofructokinase 1: pfkA.
D-Glucose 1-phosphate <=> UDP-glucose. UTP + D-Glucose 1-phosphate <=> Diphosphate + UDP-glucose (R00289, EC 2.7.7.9). Catalysed by UTP--glucose-1-phosphate uridylyltransferase: galU (F0U83_04350).
D-Glucose 1-phosphate <=> alpha-D-Glucose 6-phosphate (R00959, EC 5.4.2.2). Catalysed by phosphoglucomutase: F0U83_09375; phosphomannomutase / phosphoglucomutase: F0U83_14840.

This pathway is Galactose metabolism - Neptunomonas concharum.
KEGG pathway ncu00052
Class: Metabolism > Carbohydrate metabolism
